Organism: Candidatus Uzinura diaspidicola str. ASNER. Proteins placed by automatic annotation (unreviewed entries).

Sub-pathway: N(2)-acetyl-L-ornithine from L-glutamate
Step 3 of 4: N-acetyl-gamma-glutamyl-phosphate reductase (EC 1.2.1.38). Genes: argC (ASNER_231, L7VG85)
  N-acetyl-L-glutamate 5-semialdehyde + phosphate + NADP(+) = N-acetyl-L-glutamyl 5-phosphate + NADPH + H(+) [RHEA:21588]

Sub-pathway: carbamoyl phosphate from bicarbonate
Step 1 of 1: carbamoyl-phosphate synthase (glutamine-hydrolyzing) (EC 6.3.5.5). Genes: carA (ASNER_233, L7VJU0)
  hydrogencarbonate + L-glutamine + 2 ATP + H2O = carbamoyl phosphate + L-glutamate + 2 ADP + phosphate + 2 H(+) [RHEA:18633]
  L-glutamine + H2O = L-glutamate + NH4(+) [RHEA:15889]

Sub-pathway: L-arginine from L-ornithine and carbamoyl phosphate
Step 3 of 3: argininosuccinate lyase (EC 4.3.2.1). Genes: argH (ASNER_031, L7VMN0)
  2-(N(omega)-L-arginino)succinate = fumarate + L-arginine [RHEA:24020]

Not placed at a step:
Member: N-succinylornithine carbamoyltransferase (EC 2.1.3.11). Genes: argF (ASNER_235, L7VJZ7)
  N(2)-succinyl-L-ornithine + carbamoyl phosphate = N(2)-succinyl-L-citrulline + phosphate + H(+) [RHEA:25884]
Other members. Genes: argG (ASNER_230, L7VJZ3)

Pathway: L-arginine biosynthesis (amino-acid biosynthesis) in Candidatus Uzinura diaspidicola str. ASNER.
